MapMan bin: Cell cycle organisation > DNA replication > elongation > DNA polymerase alpha complex > replication fork tethering component POLA2
Species: Triticum dicoccoides
Database: MapMan bin assignment (PLAZA 5.0)
Identifier: 13.2.3.1.2
Parent bin: Cell cycle organisation > DNA replication > elongation > DNA polymerase alpha complex

Genes assigned to this bin (1):
- TRIDC7BG056250
